Regulon: LOC101509589 targets
Species: Cicer arietinum
Database: PlantRegMap
Product: NAC domain-containing protein 7
Method: promoter scan with the factor's binding motif, no further support

Genes with the motif in their promoter (292):
LOC101488850, LOC101506414, LOC101497283, LOC101495800, LOC101515678, LOC105851195, LOC101510642, LOC101510230, LOC101515022, LOC101501844, LOC101505566, LOC101510450, TRNAI-AAU, LOC101514770, LOC101513038, LOC101500672, LOC101510012, LOC105852150, LOC101488759, LOC101513156, LOC101503531, LOC101511198, LOC101512377, LOC101514065, LOC101504278,
LOC101489742, LOC105852669, LOC101510645, LOC101494573, LOC101495734, LOC101494467, LOC101497451, LOC101507468, LOC101506923, LOC101498694, LOC105852389, LOC101498146, LOC101514696, LOC105852131, LOC101500308, LOC101506318, LOC101507210, LOC101515720, LOC101491164, LOC101491311, LOC101489838, LOC101497540, LOC101504699, LOC101492138, LOC101502096,
LOC105852568, LOC101488630, LOC101494623, LOC101492779, LOC101513890, LOC101488648, LOC101512524, LOC101501588, LOC101495384, LOC101505272, LOC101501321, LOC101507115, LOC105851533, LOC101497380, LOC105851423, LOC101512548, AP2, LOC101500810, LOC105851231, LOC101501734, LOC101497414, LOC101488887, LOC101489975, LOC101503109, LOC105852569,
LOC105852978, LOC101491981, LOC101497818, LOC101494237, LOC101508967, LOC101489415, LOC101498342, LOC101512181, LOC101514100, LOC105851917, LOC101502855, LOC101499561, LOC101488833, LOC101509320, LOC101498759, LOC101505350, LOC101495675, LOC101515784, LOC101504918, LOC105851154, LOC101509306, LOC101508047, LOC101513565, LOC101493656, LOC105851215,
LOC105851389, LOC101511103, LOC101511612, LOC101504235, LOC101505859, LOC101497334, LOC101491634, LOC101510159, LOC101504181, LOC101509443, LOC101511219, LOC101500669, LOC101489158, LOC101507854, LOC101496002, LOC101488753, LOC101511179, LOC101501125, LOC101501385, LOC101494546, LOC101511753, LOC101506193, LOC101489112, LOC101509033, LOC105852076,
LOC105851709, LOC101495964, LOC101488929, LOC101497112, LOC101490712, LOC101494740, LOC101508901, LOC101499465, LOC101496443, LOC101490198, LOC101512946, LOC101514956, LOC101494730, LOC101503023, LOC101489412, LOC101491697, LOC101502518, LOC101507414, LOC101515089, LOC101500804, LOC101488344, LOC101491487, LOC101493675, LOC101498113, LOC101489041,
LOC101501941, LOC101500428, LOC101490295, LOC101496921, LOC101512395, LOC101493413, LOC101491001, LOC101488995, LOC101515224, LOC101511393, LOC101514444, LOC101494312, LOC101499063, LOC101493701, LOC101500990, LOC101503112, LOC101510743, LOC105852616, LOC101498671, LOC105852523, LOC101508804, LOC101504391, LOC101490895, LOC101495645, LOC101490525,
LOC101500424, LOC105852928, LOC101495512, LOC101502950, LOC101502228, LOC101514650, LOC101495983, LOC101494334, LOC101498103, LOC101501824, LOC101514140, LOC101496635, LOC101503043, LOC101497469, LOC101499964, LOC101507364, LOC101498327, LOC101510694, LOC101509920, LOC101510064, LOC101491339, LOC101497435, LOC101498924, LOC105851160, LOC101491494,
LOC101500884, LOC101512871, LOC101506811, LOC101511655, LOC101514665, LOC101506728, LOC101509327, LOC101488571, LOC105852890, LOC101512937, LOC101504888, LOC101505703, LOC101491650, LOC101496695, LOC101502544, LOC105851227, LOC101508242, LOC101498346, LOC101507897, LOC101497125, LOC101501332, LOC105851748, LOC101497384, LOC101501530, LOC101491969,
LOC101497604, LOC101512304, LOC101491448, TRNAA-UGC, LOC101493236, LOC101511643, LOC101489562, LOC101490943, LOC101492521, LOC101491702, LOC101504957, LOC101496673, LOC101497728, LOC101492805, LOC101512278, LOC101494321, LOC101501606, LOC101489363, LOC101492549, LOC101494748, LOC101489604, LOC101513102, LOC101491377, LOC101496800, LOC101493484,
LOC101509779, LOC101510784, LOC105851319, LOC101501875, LOC105851150, LOC101491881, LOC101493647, LOC101495121, LOC101495428, LOC101509497, LOC101514657, LOC101498203, LOC101495393, LOC101500196, LOC101495137, LOC101511544, LOC101513424, LOC101513782, LOC101509670, LOC101512602, LOC105852004, LOC101509924, LOC101492234, LOC101511095, LOC101498097,
LOC101512054, LOC101506150, LOC101507197, LOC101512249, LOC101515729, LOC105851188, LOC105852950, LOC101491525, LOC101490916, LOC101500110, LOC101490894, LOC101493355, LOC101508909, LOC101508866, LOC101513164, LOC101490530, LOC101514701
